Urate degradation in Cryomyces minteri

Class: Purine metabolism. Proteins placed by automatic annotation (unreviewed entries).

Sub-pathway: (S)-allantoin from urate
Step 1 of 3: factor independent urate hydroxylase (EC 1.7.3.3). Genes: B0A49_03322 (A0A4U0XP16)
  urate + O2 + H2O = 5-hydroxyisourate + H2O2 [RHEA:21368]
